A KEGG organism pathway
Organism: Skermania pinensis (Prokaryotes > Bacteria > Actinomycetota > Skermania)
Genes are placed on KEGG's reference pathway by orthology. The organism may not use every step.

## Reactions
  L-Alanine <=> D-Alanine (R00401, EC 5.1.1.1). Catalysed by alanine racemase: alr (KV203_04320).
  D-Alanine => D-Alanyl-D-alanine. ATP + 2 D-Alanine <=> ADP + Orthophosphate + D-Alanyl-D-alanine (R01150, EC 6.3.2.4). Catalysed by D-alanine-D-alanine ligase: KV203_12360.
  D-Glutamine => D-Glutamate. D-Glutamine + H2O <=> D-Glutamate + Ammonia (R01579, EC 3.5.1.2). Catalysed by glutaminase: glsA (KV203_08785); phosphoribosylformylglycinamidine synthase subunit PurQ / glutaminase: purQ (KV203_16900).
  D-Glutamate => UDP-N-acetylmuramoyl-L-alanyl-D-glutamate. ATP + UDP-N-acetylmuramoyl-L-alanine + D-Glutamate <=> ADP + Orthophosphate + UDP-N-acetylmuramoyl-L-alanyl-D-glutamate (R02783, EC 6.3.2.9). Catalysed by UDP-N-acetylmuramoylalanine--D-glutamate ligase: murD (KV203_07040).
  L-Glutamate <=> D-Glutamate (R00260, EC 5.1.1.3). Catalysed by glutamate racemase: KV203_03655.
  LL-2,6-Diaminoheptanedioate <=> meso-2,6-Diaminoheptanedioate (R02735, EC 5.1.1.7). Catalysed by diaminopimelate epimerase: dapF (KV203_07470).
  meso-2,6-Diaminoheptanedioate => L-Lysine. meso-2,6-Diaminoheptanedioate <=> L-Lysine + CO2 (R00451, EC 4.1.1.20). Catalysed by diaminopimelate decarboxylase: lysA (KV203_04950).

This pathway is D-Amino acid metabolism - Skermania pinensis.
KEGG pathway spin00470
Class: Metabolism > Metabolism of other amino acids
